Carnitine biosynthesis in Catenaria anguillulae PL171

Class: Amine and polyamine biosynthesis. Proteins placed by automatic annotation (unreviewed entries).

Member: trimethyllysine dioxygenase (EC 1.14.11.8). Genes: BCR44DRAFT_35018 (A0A1Y2HAM9)
  N(6),N(6),N(6)-trimethyl-L-lysine + 2-oxoglutarate + O2 = (3S)-3-hydroxy-N(6),N(6),N(6)-trimethyl-L-lysine + succinate + CO2 [RHEA:14181]
